# Protein translocation > chloroplast > inner envelope TIC translocation system > TIC-20 complex > component Tic56

Organism: Physcomitrium patens
Source: MapMan bin assignment (PLAZA 5.0)

Genes assigned to this bin (1):
- LOC112289848 (protein TIC 56, chloroplastic)

Identifier: 23.1.3.1.4
Parent bin: Protein translocation > chloroplast > inner envelope TIC translocation system > TIC-20 complex
